Organism: Morus notabilis
Source: PlantRegMap
Method: promoter motif matches that lie in conserved elements or pass the FunTFBS conservation filter

Targets with a functional binding site (FunTFBS) (6):
L484_007883, L484_011296, L484_013284, L484_013622, L484_020169, L484_027018

Targets with a motif in a conserved element (43):
L484_018046 L484_027837 L484_026280 L484_009663 L484_012288 L484_018047 L484_014719 L484_025171 L484_001863 L484_009723 L484_021001 L484_008093 L484_002602 L484_025899 L484_014948 L484_007797 L484_023560 L484_006988 L484_011326 L484_004293 L484_025218 L484_024731 L484_021710 L484_002998 L484_009328
L484_025020 L484_001864 L484_018284 L484_026281 L484_009866 L484_012823 L484_000889 L484_010388 L484_021275 L484_013125 L484_025067 L484_006234 hypothetical L484_008794 L484_027290 L484_002709 L484_007040 L484_000805

Regulon: L484_002491 targets
